Carbohydrate-active enzymes of one genome, by CAZy family (locus or protein name [GenBank protein]).
Glycoside Hydrolases (GH) in 68 proteins; GlycosylTransferases (GT) in 42 proteins; Polysaccharide Lyases (PL) in 1 proteins; Carbohydrate Esterases (CE) in 5 proteins; Carbohydrate-Binding Modules (CBM) in 13 proteins

GH1
  AM395_22600 [ASC36080.1]
  AM395_01750 [ASC32243.1]
  AM395_23765 [ASC36291.1]
  AM395_22690 [ASC36097.1]
  AM395_07985 [ASC33401.1]
  AM395_21320 [ASC35836.1]
  AM395_21740 [ASC35914.1]
  AM395_25100 [ASC36536.1]
GH2
  AM395_03710 (LacZ) [ASC32610.1]
GH3
  AM395_25140 [ASC36543.1]
  AM395_06395 [ASC33110.1]
GH4
  AM395_05230 [ASC32894.1]
  AM395_14040 [ASC36961.1]
  AM395_16955 [ASC35021.1]
  AM395_03270 [ASC32527.1]
  AM395_14755 [ASC34629.1]
  AM395_05705 [ASC32980.1]
  AM395_17330 [ASC35091.1]
GH5+CBM35
  AM395_22595 [ASC36079.1]
GH8
  AM395_18050 [ASC36991.1]
  AM395_18010 [ASC35213.1]
GH13
  AM395_17745 [ASC35168.1]
  AM395_02420 [ASC32368.1]
  AM395_26015 [ASC36700.1]
  AM395_14030 [ASC34495.1]
GH18
  AM395_05920 [ASC33020.1]
GH23
  AM395_04925 [ASC32834.1]
  AM395_20980 [ASC35771.1]
  AM395_12955 [ASC36952.1]
  AM395_15080 [ASC34689.1]
  AM395_23465 [ASC36234.1]
  AM395_26670 (EmtA) [ASC36818.1]
GH23+CBM50+CBM50
  AM395_11700 [ASC34079.1]
GH24
  AM395_10160 [ASC33793.1]
  AM395_05020 [ASC32853.1]
  AM395_07680 [ASC33342.1]
GH31
  AM395_07955 [ASC33396.1]
  AM395_17320 [ASC35089.1]
GH32
  AM395_09800 [ASC33728.1]
  AM395_21680 [ASC37015.1]
GH33
  AM395_03595 [ASC32589.1]
GH36
  AM395_16365 [ASC34913.1]
GH37
  AM395_26680 (TreA) [ASC36820.1]
  AM395_18115 (TreF) [ASC35232.1]
GH39
  AM395_25415 [ASC36591.1]
GH42
  AM395_10600 [ASC33873.1]
GH43
  AM395_12285 [ASC34179.1]
GH43+CBM91
  AM395_20550 [ASC35692.1]
  AM395_13665 [ASC34429.1]
GH53
  AM395_10605 [ASC33874.1]
GH77
  AM395_18550 [ASC35314.1]
GH78
  AM395_02495 [ASC32383.1]
  AM395_02145 [ASC32317.1]
GH102
  AM395_22105 [ASC35984.1]
GH103
  AM395_22775 [ASC36114.1]
GH105
  AM395_26180 [ASC36728.1]
GH186
  AM395_06610 (MdoG) [ASC36893.1]
  AM395_01840 (MdoD) [ASC32261.1]
GHnc
  AM395_20730 [ASC35724.1]
  AM395_28295 [ASC37313.1]
  AM395_17755 [ASC35169.1]
  AM395_27690 [ASC37202.1]
  AM395_06440 [ASC36891.1]
GT2
  AM395_06605 [ASC33150.1]
  AM395_18230 [ASC35253.1]
  AM395_25520 [ASC36611.1]
  AM395_17550 [ASC35131.1]
  AM395_17540 [ASC35129.1]
  AM395_14700 [ASC34621.1]
  AM395_25510 [ASC36609.1]
  AM395_18040 (BcsA) [ASC35219.1]
  AM395_17615 [ASC35142.1]
  AM395_17990 [ASC35209.1]
GT4
  AM395_25435 [ASC36595.1]
  AM395_25515 [ASC36610.1]
  AM395_17560 [ASC35133.1]
  AM395_17555 [ASC35132.1]
  AM395_25425 [ASC36593.1]
  AM395_25410 [ASC36590.1]
GT5
  AM395_18495 [ASC35303.1]
GT9
  AM395_06040 [ASC33044.1]
  AM395_17565 [ASC35134.1]
  AM395_17575 (fragment) [ASC36986.1]
  AM395_17595 [ASC35138.1]
  AM395_17590 [ASC35137.1]
GT19
  AM395_11855 [ASC34100.1]
GT20
  AM395_26165 [ASC36725.1]
GT26
  AM395_15875 [ASC34826.1]
GT28
  AM395_12385 [ASC34199.1]
GT30
  AM395_17545 [ASC35130.1]
GT35
  AM395_18545 [ASC35313.1]
  AM395_18500 [ASC35304.1]
GT51
  AM395_18645 [ASC35331.1]
  AM395_19520 [ASC35495.1]
  AM395_23640 [ASC36266.1]
  AM395_12015 [ASC34130.1]
GT56
  AM395_15885 [ASC34828.1]
GT73
  AM395_17585 [ASC35136.1]
GT83
  AM395_18245 [ASC35256.1]
GT111+GT8
  AM395_25500 [ASC36607.1]
GT119
  AM395_12390 [ASC34200.1]
  AM395_08930 [ASC33564.1]
GT120
  AM395_15880 [ASC34827.1]
GT121
  AM395_17580 [ASC36987.1]
PL22
  AM395_21655 [ASC35898.1]
CE4
  AM395_02710 [ASC32424.1]
CE4+GH153
  AM395_14695 (PgaB) [ASC36964.1]
CE8
  AM395_08305 [ASC33463.1]
CE9
  AM395_08760 [ASC33540.1]
CE11
  AM395_12355 [ASC34193.1]
CBM34+GH13
  AM395_11045 [ASC33960.1]
CBM41+CBM48+GH13
  AM395_12035 [ASC34132.1]
CBM48+GH13
  AM395_18485 [ASC35301.1]
  AM395_18480 [ASC35300.1]
CBM50
  AM395_22420 (NlpD) [ASC36045.1]
  AM395_21395 [ASC35851.1]
  AM395_03045 [ASC32488.1]
  AM395_26270 [ASC36746.1]

Together, these records describe Klebsiella pneumoniae AR_0148.